Propanoate degradation in Wenzhouxiangella sediminis

Class: Organic acid metabolism. Proteins placed by automatic annotation (unreviewed entries).

Member: aconitate hydratase (EC 4.2.1.3); 2-methylcitrate dehydratase (EC 4.2.1.79). Genes: DZC52_11725 (A0A3E1K714)
  citrate = D-threo-isocitrate [RHEA:10336]
  (2S,3S)-2-methylcitrate = 2-methyl-cis-aconitate + H2O [RHEA:17725]
Member: methylisocitrate lyase (EC 4.1.3.30). Genes: prpB (DZC52_03100, A0A3E1KBJ4)
  (2S,3R)-3-hydroxybutane-1,2,3-tricarboxylate = pyruvate + succinate [RHEA:16809]
